Pathway: Galactose metabolism - Daucus carota (carrot)
KEGG pathway dcr00052
Organism: Daucus carota (carrot) (Eukaryotes > Plants > Eudicots > Parsley family)
Projected from a reference pathway through KEGG orthologs, so not all of it need apply to this organism.
Class: Metabolism > Carbohydrate metabolism

## Galactose degradation, Leloir pathway, galactose => alpha-D-glucose-1P (module M00632, partly present)
1. D-Galactose <=> alpha-D-Galactose (R10619, EC 5.1.3.3). Catalysed by aldose 1-epimerase: 108195018, 108195479, 108197533, 108209124, 135148413, 135148417.
2. alpha-D-Galactose => alpha-D-Galactose 1-phosphate. Reaction R01092. No gene is listed for this step.
3. alpha-D-Galactose 1-phosphate + UDP-glucose <=> UDP-alpha-D-galactose + D-Glucose 1-phosphate. UDP-glucose + alpha-D-Galactose 1-phosphate <=> D-Glucose 1-phosphate + UDP-alpha-D-galactose (R00955, EC 2.7.7.12). Catalysed by UDPglucose--hexose-1-phosphate uridylyltransferase: 108219472.
4. UDP-alpha-D-galactose <=> UDP-glucose. UDP-glucose <=> UDP-alpha-D-galactose (R00291, EC 5.1.3.2). Catalysed by UDP-glucose 4-epimerase: 108207227, 108210220, 108222353, 108227695.

## Further reactions
* D-Tagatose 6-phosphate <=> D-Tagatose 1,6-bisphosphate. D-Tagatose 6-phosphate + ATP <=> D-Tagatose 1,6-bisphosphate + ADP (R03236, EC 2.7.1.11). Catalysed by 6-phosphofructokinase 1: 108197963, 108200576, 108203397, 108204322, 108204477, 108213009, 108223088, 108223678.
* D-Tagatose 6-phosphate <=> D-Tagatose 1,6-bisphosphate. CTP + D-Tagatose 6-phosphate <=> CDP + D-Tagatose 1,6-bisphosphate (R03237, EC 2.7.1.11). Catalysed by 6-phosphofructokinase 1: 108197963, 108200576, 108203397, 108204322, 108204477, 108213009, 108223088, 108223678.
* D-Tagatose 6-phosphate <=> D-Tagatose 1,6-bisphosphate. UTP + D-Tagatose 6-phosphate <=> UDP + D-Tagatose 1,6-bisphosphate (R03238, EC 2.7.1.11). Catalysed by 6-phosphofructokinase 1: 108197963, 108200576, 108203397, 108204322, 108204477, 108213009, 108223088, 108223678.
* D-Tagatose 6-phosphate <=> D-Tagatose 1,6-bisphosphate. ITP + D-Tagatose 6-phosphate <=> IDP + D-Tagatose 1,6-bisphosphate (R03239, EC 2.7.1.11). Catalysed by 6-phosphofructokinase 1: 108197963, 108200576, 108203397, 108204322, 108204477, 108213009, 108223088, 108223678.
* alpha-D-Galactose 1-phosphate <=> UDP-alpha-D-galactose. UTP + alpha-D-Galactose 1-phosphate <=> Diphosphate + UDP-alpha-D-galactose (R00502, EC 2.7.7.64). Catalysed by UDP-sugar pyrophosphorylase: 108204601.
* Lactose => alpha-D-Glucose + D-Galactose. Lactose + H2O <=> alpha-D-Glucose + D-Galactose (R01678, EC 3.2.1.23). Catalysed by beta-galactosidase: 108209172; beta-galactosidase: 108223418.
* alpha-D-Glucose <=> alpha-D-Glucose 6-phosphate. ATP + alpha-D-Glucose <=> ADP + alpha-D-Glucose 6-phosphate (R01786, EC 2.7.1.1). Catalysed by hexokinase: 108195986, 108199548, 108203143, 108209997, 108225510.
* Galactan => D-Galactose. Galactan + H2O <=> D-Galactose + Galactan (R01105, EC 3.2.1.23). Catalysed by beta-galactosidase: 108209172.
* UDP-alpha-D-galactose => alpha-D-Galactosyl-(1->3)-1D-myo-inositol. UDP-alpha-D-galactose + myo-Inositol <=> UDP + alpha-D-Galactosyl-(1->3)-1D-myo-inositol (R01192, EC 2.4.1.123). Catalysed by inositol 3-alpha-galactosyltransferase: 108200895, 108201772, 108208970, 108210651, 108212161, 108212852, 108214793, 108215254.
* alpha-D-Galactosyl-(1->3)-1D-myo-inositol <=> D-Galactose + myo-Inositol. alpha-D-Galactosyl-(1->3)-1D-myo-inositol + H2O <=> myo-Inositol + D-Galactose (R01194, EC 3.2.1.22). Catalysed by alpha-galactosidase: 108200220, 108211888, 108215094, 108224678.
* Sucrose + alpha-D-Galactosyl-(1->3)-1D-myo-inositol => Raffinose. alpha-D-Galactosyl-(1->3)-1D-myo-inositol + Sucrose <=> myo-Inositol + Raffinose (R02411, EC 2.4.1.82). Catalysed by raffinose synthase: 108211357, 108215744, 108218427, 108227400, 108227787.
* Raffinose => Sucrose. Raffinose + H2O <=> D-Galactose + Sucrose (R01103, EC 3.2.1.22). Catalysed by alpha-galactosidase: 108200220, 108211888, 108215094, 108224678.
* Sucrose => D-Glucose + D-Fructose. Sucrose + H2O <=> D-Fructose + D-Glucose (R00801, EC 3.2.1.20, 3.2.1.26). Catalysed by alpha-glucosidase: 108204671, 108205405; beta-fructofuranosidase: 108195234, 108204362, 108206477, 108207077, 108207625, 108209529, 108215200, 108216856, 108218454, 108218455, 108222817, 108222818, 108226467.
* Raffinose => Melibiose. Raffinose + H2O <=> Melibiose + D-Fructose (R02410, EC 3.2.1.26). Catalysed by beta-fructofuranosidase: 108195234, 108204362, 108206477, 108207077, 108207625, 108209529, 108215200, 108216856, 108218454, 108218455, 108222817, 108222818, 108226467.
* Melibiose => D-Galactose + D-Glucose. Melibiose + H2O <=> D-Galactose + D-Glucose (R01101, EC 3.2.1.22). Catalysed by alpha-galactosidase: 108200220, 108211888, 108215094, 108224678.
* Stachyose => D-Galactose + Raffinose. Stachyose + H2O <=> Raffinose + D-Galactose (R03634, EC 3.2.1.22). Catalysed by alpha-galactosidase: 108200220, 108211888, 108215094, 108224678.
* Stachyose => D-Gal alpha 1->6D-Gal alpha 1->6D-Glucose. Stachyose + H2O <=> D-Gal alpha 1->6D-Gal alpha 1->6D-Glucose + D-Fructose (R03635, EC 3.2.1.26). Catalysed by beta-fructofuranosidase: 108195234, 108204362, 108206477, 108207077, 108207625, 108209529, 108215200, 108216856, 108218454, 108218455, 108222817, 108222818, 108226467.
* D-Gal alpha 1->6D-Gal alpha 1->6D-Glucose => Melibiose + D-Galactose. D-Gal alpha 1->6D-Gal alpha 1->6D-Glucose + H2O <=> D-Galactose + Melibiose (R05549, EC 3.2.1.22). Catalysed by alpha-galactosidase: 108200220, 108211888, 108215094, 108224678.
* D-Glucose 1-phosphate <=> UDP-glucose. UTP + D-Glucose 1-phosphate <=> Diphosphate + UDP-glucose (R00289, EC 2.7.7.64, 2.7.7.9). Catalysed by UTP--glucose-1-phosphate uridylyltransferase: 108202942, 108204217, 108219069; UDP-sugar pyrophosphorylase: 108204601.
* D-Glucose 1-phosphate <=> alpha-D-Glucose 6-phosphate (R00959, EC 5.4.2.2). Catalysed by phosphoglucomutase: 108196206, 108199291, 108199928.
* 3-beta-D-Galactosyl-sn-glycerol <=> Glycerol + D-Galactose. 3-beta-D-Galactosyl-sn-glycerol + H2O <=> D-Galactose + Glycerol (R01104, EC 3.2.1.22). Catalysed by alpha-galactosidase: 108200220, 108211888, 108215094, 108224678.
* Epimelibiose <=> D-Mannose + D-Galactose. Epimelibiose + H2O <=> D-Mannose + D-Galactose (R01329, EC 3.2.1.22). Catalysed by alpha-galactosidase: 108200220, 108211888, 108215094, 108224678.
* Melibiitol <=> D-Sorbitol + D-Galactose. Melibiitol + H2O <=> D-Sorbitol + D-Galactose (R02926, EC 3.2.1.22). Catalysed by alpha-galactosidase: 108200220, 108211888, 108215094, 108224678.
